Organism: Chitinophaga parva. Proteins placed by automatic annotation (unreviewed entries).

Sub-pathway: 3-deoxy-D-manno-octulosonate from D-ribulose 5-phosphate
Step 2 of 3: 3-deoxy-8-phosphooctulonate synthase (EC 2.5.1.55). Genes: DCC81_13260 (A0A2T7BG63)
  D-arabinose 5-phosphate + phosphoenolpyruvate + H2O = 3-deoxy-alpha-D-manno-2-octulosonate-8-phosphate + phosphate [RHEA:14053]

Pathway: 3-deoxy-D-manno-octulosonate biosynthesis (carbohydrate biosynthesis) in Chitinophaga parva.
